Organism: Gallus gallus

Inferred computationally, by protein orthology, from the curated human pathway; names of forms and residue numbers follow that pathway's proteins.

Steps, following the curated links (steps without a link are placed after those that make their inputs):

Step 1: NOTCH3-ligand complex is cleaved to produce NEXT3
Inputs: Ub-DLL/JAG:NOTCH3
Outputs: NEXT3 (NOTCH1) + Ub-DLL/JAG:NOTCH3(40-1628)
Location: plasma membrane
Enzyme or catalyst: ADAM10:Zn2+, metallopeptidase activity
Where:
  Ub-DLL/JAG:NOTCH3 = any of Ub-DLL4:NOTCH3, Ub-JAG1:NOTCH3, Ub-JAG2:NOTCH3
  Ub-DLL4:NOTCH3 = complex of Ub-DLL4, NOTCH3
  Ub-DLL4: with ubiquitinylated lysine
  NOTCH3 = complex of NOTCH3(1572-2321) (NOTCH1), 14xGlcS-10xFucT-4xFucS-NOTCH3(40-1571) (NOTCH1)
  14xGlcS-10xFucT-4xFucS-NOTCH3(40-1571) (NOTCH1): with O-fucosyl-L-threonine at 173, O-fucosyl-L-threonine at 211, O-fucosyl-L-threonine at 250, O-fucosyl-L-threonine at 290, O-fucosyl-L-threonine at 328, O-fucosyl-L-threonine at 445, O-fucosyl-L-serine at 671, O-fucosyl-L-threonine at 748, O-fucosyl-L-serine at 863, O-fucosyl-L-threonine at 938, O-fucosyl-L-threonine at 1098, O-fucosyl-L-serine at 1136, O-fucosyl-L-threonine at 1181, O-fucosyl-L-serine at 1349, O-glucosyl-L-serine at 84, O-glucosyl-L-serine at 125, O-glucosyl-L-serine at 357, O-glucosyl-L-serine at 437, O-glucosyl-L-serine at 475, O-glucosyl-L-serine at 513, O-glucosyl-L-serine at 588, O-glucosyl-L-serine at 626, O-glucosyl-L-serine at 663, O-glucosyl-L-serine at 740, O-glucosyl-L-serine at 893, O-glucosyl-L-serine at 968, O-glucosyl-L-serine at 1128, O-glucosyl-L-serine at 1252
  Ub-JAG1:NOTCH3 = complex of NOTCH3, Ub-JAG1
  Ub-JAG1: with ubiquitinylated lysine
  Ub-JAG2:NOTCH3 = complex of Ub-JAG2, NOTCH3
  Ub-JAG2: with ubiquitinylated lysine
  Ub-DLL/JAG:NOTCH3(40-1628) = any of Ub-DLL4:NOTCH3(40-1628), Ub-JAG1:NOTCH3(40-1628), Ub-JAG2:NOTCH3(40-1628)
  Ub-DLL4:NOTCH3(40-1628) = complex of Ub-DLL4, NOTCH3(40-1628) (NOTCH1)
  Ub-JAG1:NOTCH3(40-1628) = complex of NOTCH3(40-1628) (NOTCH1), Ub-JAG1
  Ub-JAG2:NOTCH3(40-1628) = complex of NOTCH3(40-1628) (NOTCH1), Ub-JAG2
  ADAM10:Zn2+ = complex of ADAM10, Zn2+
Evidence (PubMed): 24842903
Leads to: step 2, step 5

Step 2: NEXT3 is cleaved to produce NICD3
Inputs: NEXT3 (NOTCH1) [plasma membrane]
Outputs: NOTCH3(1629-1661) (NOTCH1) [plasma membrane] + NICD3 (NOTCH1) [cytosol]
Enzyme or catalyst: gamma-secretase complex [plasma membrane], aspartic-type endopeptidase activity (active unit: PSEN) (EC 3.4.23.-)
Where:
  gamma-secretase complex = complex of NCSTN, Ghost homologue of PSENEN, LOC121107589, PSEN
  PSEN = any of PSEN2, PSEN1
  PSEN2 = complex of PSEN2(298-448), PSEN2(1-297)
  PSEN1 = complex of PSEN1(1-298), PSEN1(299-467)
Evidence (PubMed): 24842903
Leads to: step 3, step 5

Step 3: NOTCH3 binds activated EGFR
Inputs: EGF:p-6Y-EGFR dimer [plasma membrane] + NICD3 (NOTCH1) [cytosol]
Outputs: EGF:p-6Y-EGFR dimer:NICD3 [plasma membrane]
Where:
  EGF:p-6Y-EGFR dimer = complex of 2 EGF:p-6Y-EGFR
  EGF:p-6Y-EGFR = complex of EGF(971-1023), p-6Y-EGFR
  p-6Y-EGFR: with O4'-phospho-L-tyrosine at 1016, O4'-phospho-L-tyrosine at 1069, O4'-phospho-L-tyrosine at 1092, O4'-phospho-L-tyrosine at 1110, O4'-phospho-L-tyrosine at 1172, O4'-phospho-L-tyrosine at 1197
  EGF:p-6Y-EGFR dimer:NICD3 = complex of EGF:p-6Y-EGFR dimer, NICD3 (NOTCH1)
Evidence (PubMed): 25125655
Follows, from another pathway: EGFR autophosphorylation
Leads to: step 4

Step 4: EGFR phosphorylates NOTCH3
Inputs: ATP [cytosol] + EGF:p-6Y-EGFR dimer:NICD3 [plasma membrane]
Outputs: EGF:p-6Y-EGFR dimer [plasma membrane] + ADP [cytosol] + p-Y-NICD3 (NOTCH1) [cytosol]
Enzyme or catalyst: EGF:p-6Y-EGFR dimer:NICD3 [plasma membrane], protein tyrosine kinase activity (active unit: EGF:p-6Y-EGFR dimer) (EC 2.7.10.2)
Where:
  p-Y-NICD3 (NOTCH1): with O4'-phospho-L-tyrosine
Evidence (PubMed): 25125655

Step 5: NOTCH3 binds WWP2
Inputs: NEXT3,NICD3 + WWP2
Outputs: NEXT3,NICD3:WWP2
Location: cytosol
Where:
  NEXT3,NICD3 = any of NEXT3 (NOTCH1), NICD3 (NOTCH1)
  NEXT3,NICD3:WWP2 = complex of NEXT3,NICD3, WWP2
Evidence (PubMed): 25356737
Leads to: step 6

Step 6: WWP2 ubiquitinates NOTCH3
Inputs: NEXT3,NICD3:WWP2 + ubiquitin
Outputs: Ub-NEXT3,Ub-NICD3:WWP2
Location: cytosol
Enzyme or catalyst: NEXT3,NICD3:WWP2, ubiquitin protein ligase activity (active unit: WWP2) (EC 2.3.2.-)
Where:
  ubiquitin = any of UBA52(1-76), ubiquitin (RPS27A), RPS27A(1-76)
  Ub-NEXT3,Ub-NICD3:WWP2 = complex of Ub-NEXT3,Ub-NICD3, WWP2
  Ub-NEXT3,Ub-NICD3 = any of Ub-NEXT3 (NOTCH1), Ub-NICD3 (NOTCH1)
  Ub-NEXT3 (NOTCH1): with ubiquitinylated lysine
  Ub-NICD3 (NOTCH1): with ubiquitinylated lysine
Evidence (PubMed): 25356737

Step 7: NOTCH3 binds DLL4
Inputs: DLL4 + NOTCH3
Outputs: DLL4:NOTCH3
Location: plasma membrane
Where:
  DLL4:NOTCH3 = complex of DLL4, NOTCH3
Evidence (PubMed): 15533827, 19208840

Members (sub-pathways included) (15): ADAM10, DLL4, EGF, EGFR, JAG1, JAG2, LOC121107589, NCSTN, NOTCH1, PSEN1, PSEN2, RPS27A, UBA52, WWP2, YBX1

Name of the pathway: NOTCH3 Activation and Transmission of Signal to the Nucleus
Reactome R-GGA-9013507; GO: Notch signaling pathway (GO:0007219)

Parent pathway: Signaling by NOTCH3
Child pathways:
- Noncanonical activation of NOTCH3

Evidence (PubMed): 15533827, 10958687, 19208840, 25125655, 20804727, 24842903, 19640841, 25356737